Malonyl-CoA biosynthesis in Halobacteriovorax marinus SJ

Class: Lipid metabolism. Proteins placed by automatic annotation (unreviewed entries).

Sub-pathway: malonyl-CoA from acetyl-CoA
Step 1 of 1: biotin carboxylase (EC 6.3.4.14). Genes: accC (BMS_0136, E1X2B8)
  N(6)-biotinyl-L-lysyl-[protein] + hydrogencarbonate + ATP = N(6)-carboxybiotinyl-L-lysyl-[protein] + ADP + phosphate + H(+) [RHEA:13501]
Step 1 of 1: acetyl-CoA carboxytransferase (EC 2.1.3.15). Genes: accD (BMS_1884, E1X2D7), accA (BMS_0489, E1X4H2)
  N(6)-carboxybiotinyl-L-lysyl-[protein] + acetyl-CoA = N(6)-biotinyl-L-lysyl-[protein] + malonyl-CoA [RHEA:54728]
